Pathway: Pyrimidine metabolism - Gallaecimonas kandeliae
KEGG pathway gkn00240
Organism: Gallaecimonas kandeliae (Prokaryotes > Bacteria > Enterobacteria > Gallaecimonas)
The steps and any description are KEGG's general ones. This genome's genes are matched to them by orthology.
Class: Metabolism > Nucleotide metabolism

Pyrimidine deoxyribonucleotide biosynthesis, UDP => dTTP (module M00938, complete in this genome)
1. UDP => dUDP. dUDP + Thioredoxin disulfide + H2O <=> Thioredoxin + UDP (R02018, EC 1.17.4.1). Catalysed by ribonucleoside-diphosphate reductase alpha chain: nrdA (PVT67_09740), PVT67_11020; ribonucleoside-diphosphate reductase beta chain: nrdB (PVT67_09745).
2. dUDP <=> dUTP. ATP + dUDP <=> ADP + dUTP (R02331, EC 2.7.4.6). Catalysed by nucleoside-diphosphate kinase: ndk (PVT67_13440).
3. dUTP => dUMP. dUTP + H2O <=> dUMP + Diphosphate (R02100, EC 3.6.1.23). Catalysed by dUTP diphosphatase: dut (PVT67_00660).
4. dUMP => dTMP. dUMP + 5,10-Methylenetetrahydrofolate <=> Dihydrofolate + dTMP (R02101, EC 2.1.1.45). Catalysed by thymidylate synthase: thyA (PVT67_15105).
5. dTMP => dTDP. ATP + dTMP <=> ADP + dTDP (R02094, EC 2.7.4.9). Catalysed by dTMP kinase: tmk (PVT67_09195).
6. dTDP <=> dTTP. ATP + dTDP <=> ADP + dTTP (R02093, EC 2.7.4.6). Catalysed by nucleoside-diphosphate kinase: ndk.

Pyrimidine ribonucleotide biosynthesis, UMP => UDP/UTP,CDP/CTP (module M00052, complete in this genome)
1. UMP <=> UDP. ATP + UMP <=> ADP + UDP (R00158, EC 2.7.4.22). Catalysed by uridylate kinase: pyrH (PVT67_12710).
2. UDP <=> UTP. ATP + UDP <=> ADP + UTP (R00156, EC 2.7.4.6). Catalysed by nucleoside-diphosphate kinase: ndk.
3. UTP => CTP. ATP + UTP + Ammonia <=> ADP + Orthophosphate + CTP (R00571, EC 6.3.4.2). Catalysed by CTP synthase: PVT67_04095. Alternatively: ATP + UTP + L-Glutamine + H2O <=> ADP + Orthophosphate + CTP + L-Glutamate (R00573, EC 6.3.4.2). Catalysed by CTP synthase: PVT67_04095.
4. CTP <=> CDP. ATP + CDP <=> ADP + CTP (R00570, EC 2.7.4.6). Catalysed by nucleoside-diphosphate kinase: ndk.

Deoxyribonucleotide biosynthesis, ADP/GDP/CDP/UDP => dATP/dGTP/dCTP/dUTP (module M00053, complete in this genome)
1. ADP => dADP. dADP + Thioredoxin disulfide + H2O <=> Thioredoxin + ADP (R02017, EC 1.17.4.1). Catalysed by ribonucleoside-diphosphate reductase alpha chain: nrdA, PVT67_11020; ribonucleoside-diphosphate reductase beta chain: nrdB.
2. dADP => dATP. ATP + dADP <=> ADP + dATP (R01137, EC 2.7.4.6). Catalysed by nucleoside-diphosphate kinase: ndk.
3. New starting compound: GDP => dGDP. dGDP + Thioredoxin disulfide + H2O <=> GDP + Thioredoxin (R02019, EC 1.17.4.1). Catalysed by ribonucleoside-diphosphate reductase alpha chain: nrdA, PVT67_11020; ribonucleoside-diphosphate reductase beta chain: nrdB.
4. dGDP => dGTP. ATP + dGDP <=> ADP + dGTP (R01857, EC 2.7.4.6). Catalysed by nucleoside-diphosphate kinase: ndk.
5. New starting compound: CDP => dCDP. dCDP + Thioredoxin disulfide + H2O <=> Thioredoxin + CDP (R02024, EC 1.17.4.1). Catalysed by ribonucleoside-diphosphate reductase alpha chain: nrdA, PVT67_11020; ribonucleoside-diphosphate reductase beta chain: nrdB.
6. dCDP <=> dCTP. ATP + dCDP <=> ADP + dCTP (R02326, EC 2.7.4.6). Catalysed by nucleoside-diphosphate kinase: ndk.
7. New starting compound: UDP => dUDP. Reaction R02018 (nrdA, PVT67_11020, nrdB), as in step 1 of module M00938.
8. dUDP <=> dUTP. Reaction R02331 (ndk), as in step 2 of module M00938.

De novo pyrimidine biosynthesis, glutamine (+ PRPP) => UMP (module M00051, partly present)
1. L-Glutamine => Carbamoyl phosphate. 2 ATP + L-Glutamine + HCO3- + H2O <=> 2 ADP + Orthophosphate + L-Glutamate + Carbamoyl phosphate (R00575, EC 6.3.5.5). Catalysed by carbamoyl-phosphate synthase large subunit: carB (PVT67_04870); carbamoyl-phosphate synthase small subunit: carA (PVT67_04865).
2. Carbamoyl phosphate => N-Carbamoyl-L-aspartate. Carbamoyl phosphate + L-Aspartate <=> Orthophosphate + N-Carbamoyl-L-aspartate (R01397, EC 2.1.3.2). Catalysed by aspartate carbamoyltransferase catalytic subunit: PVT67_03450.
3. N-Carbamoyl-L-aspartate <=> (S)-Dihydroorotate. (S)-Dihydroorotate + H2O <=> N-Carbamoyl-L-aspartate (R01993, EC 3.5.2.3). Catalysed by dihydroorotase: pyrC (PVT67_13290).
4. (S)-Dihydroorotate <=> Orotate. (S)-Dihydroorotate + Quinone <=> Orotate + Hydroquinone (R01868, EC 1.3.5.2). Catalysed by dihydroorotate dehydrogenase: pyrD (PVT67_09090).
5. Orotate + 5-Phospho-alpha-D-ribose 1-diphosphate <=> Orotidine 5'-phosphate. Orotidine 5'-phosphate + Diphosphate <=> Orotate + 5-Phospho-alpha-D-ribose 1-diphosphate (R01870, EC 2.4.2.10). Catalysed by orotate phosphoribosyltransferase: pyrE (PVT67_00640).
6. Orotidine 5'-phosphate => UMP. Orotidine 5'-phosphate <=> UMP + CO2 (R00965, EC 4.1.1.23). Catalysed by orotidine-5'-phosphate decarboxylase: pyrF (PVT67_09680).

Further reactions
- Uracil => UMP. UMP + Diphosphate <=> Uracil + 5-Phospho-alpha-D-ribose 1-diphosphate (R00966, EC 2.4.2.9). Catalysed by uracil phosphoribosyltransferase: upp (PVT67_06645).
- UMP => Uridine. UMP + H2O <=> Uridine + Orthophosphate (R00963, EC 3.1.3.5, 3.1.3.-). Catalysed by 5'-nucleotidase: PVT67_06915; 5'/3'-nucleotidase: surE (PVT67_04140); pyrimidine 5'-nucleotidase: yjjG (PVT67_09310).
- Uridine => UMP. ATP + Uridine <=> ADP + UMP (R00964, EC 2.7.1.48). Catalysed by uridine kinase: udk (PVT67_08655).
- Uracil <=> Pseudouridine 5'-phosphate. Uracil + D-Ribose 5-phosphate <=> Pseudouridine 5'-phosphate + H2O (R01055, EC 4.2.1.70). Catalysed by pseudouridylate synthase: PVT67_16085.
- UMP => Uracil. UMP + H2O <=> Uracil + D-Ribose 5-phosphate (R12955, EC 3.2.2.10). Catalysed by pyrimidine/purine-5'-nucleotide nucleosidase: ppnN (PVT67_12820).
- Uridine => UMP. UTP + Uridine <=> UDP + UMP (R00967). Catalysed by uridine kinase: udk.
- Uridine => UMP. GTP + Uridine <=> GDP + UMP (R00968, EC 2.7.1.48). Catalysed by uridine kinase: udk.
- Uridine => UMP. ITP + Uridine <=> IDP + UMP (R00970). Catalysed by uridine kinase: udk.
- Uridine <=> Uracil. Uridine + Orthophosphate <=> Uracil + alpha-D-Ribose 1-phosphate (R01876, EC 2.4.2.3). Catalysed by uridine phosphorylase: udp (PVT67_12675).
- Uridine => UMP. dGTP + Uridine <=> dGDP + UMP (R01880). Catalysed by uridine kinase: udk.
- Uridine => UMP. dTTP + Uridine <=> dTDP + UMP (R02097). Catalysed by uridine kinase: udk.
- Uridine => UMP. dCTP + Uridine <=> dCDP + UMP (R02327). Catalysed by uridine kinase: udk.
- Uridine => UMP. dUTP + Uridine <=> dUDP + UMP (R02332). Catalysed by uridine kinase: udk.
- dUMP => dUDP. ATP + dUMP <=> ADP + dUDP (R02098, EC 2.7.4.9). Catalysed by dTMP kinase: tmk.
- dUMP => Deoxyuridine. dUMP + H2O <=> Deoxyuridine + Orthophosphate (R02102, EC 3.1.3.5, 3.1.3.89, 3.1.3.-). Catalysed by 5'-nucleotidase: PVT67_06915; 5'/3'-nucleotidase: surE; 5'-deoxynucleotidase: yfbR (PVT67_06460); pyrimidine 5'-nucleotidase: yjjG.
- Deoxyuridine => dUMP. ATP + Deoxyuridine <=> ADP + dUMP (R02099, EC 2.7.1.21). Catalysed by thymidine kinase: PVT67_06230.
- Deoxyuridine <=> Uracil. Deoxyuridine + Orthophosphate <=> Uracil + 2-Deoxy-D-ribose 1-phosphate (R02484, EC 2.4.2.3, 2.4.2.4). Catalysed by uridine phosphorylase: udp; thymidine phosphorylase: deoA (PVT67_14845).
- dTMP => Thymidine. dTMP + H2O <=> Thymidine + Orthophosphate (R01569, EC 3.1.3.5, 3.1.3.89, 3.1.3.-). Catalysed by 5'-nucleotidase: PVT67_06915; 5'/3'-nucleotidase: surE; 5'-deoxynucleotidase: yfbR; pyrimidine 5'-nucleotidase: yjjG.
- Thymidine => dTMP. ATP + Thymidine <=> ADP + dTMP (R01567, EC 2.7.1.21). Catalysed by thymidine kinase: PVT67_06230.
- dTMP => Thymine. dTMP + H2O <=> Thymine + 2-Deoxy-D-ribose 1-phosphate (R12956, EC 3.2.2.10). Catalysed by pyrimidine/purine-5'-nucleotide nucleosidase: ppnN.
- Thymidine <=> Thymine + 2-Deoxy-D-ribose 1-phosphate. Thymidine + Orthophosphate <=> Thymine + 2-Deoxy-D-ribose 1-phosphate (R01570, EC 2.4.2.4). Catalysed by thymidine phosphorylase: deoA.
- dTTP => dTMP. dTTP + H2O <=> dTMP + Diphosphate (R11323, EC 3.6.1.9, 3.6.1.-). Catalysed by nucleoside triphosphate diphosphatase: mazG (PVT67_04090); nucleoside triphosphate pyrophosphatase: PVT67_01925.
- UTP => UMP. UTP + H2O <=> UMP + Diphosphate (R00662, EC 3.6.1.9, 3.6.1.-). Catalysed by nucleoside triphosphate diphosphatase: mazG; nucleoside triphosphate pyrophosphatase: PVT67_01925; UTP pyrophosphatase: PVT67_02865.
- CTP => CMP. CTP + H2O <=> CMP + Diphosphate (R00515, EC 3.6.1.9, 3.6.1.-). Catalysed by nucleoside triphosphate diphosphatase: mazG; nucleoside triphosphate pyrophosphatase: PVT67_01925.
- CMP => Cytosine. CMP + H2O <=> Cytosine + D-Ribose 5-phosphate (R00510, EC 3.2.2.10). Catalysed by pyrimidine/purine-5'-nucleotide nucleosidase: ppnN.
- Cytosine => Uracil. Cytosine + H2O <=> Uracil + Ammonia (R00974, EC 3.5.4.1). Catalysed by cytosine/creatinine deaminase: PVT67_17990.
- Cytidine => CMP. ATP + Cytidine <=> ADP + CMP (R00513, EC 2.7.1.48). Catalysed by uridine kinase: udk.
- CMP => Cytidine. CMP + H2O <=> Cytidine + Orthophosphate (R00511, EC 3.1.3.5, 3.1.3.-). Catalysed by 5'-nucleotidase: PVT67_06915; 5'/3'-nucleotidase: surE; pyrimidine 5'-nucleotidase: yjjG.
- Cytidine => CMP. UTP + Cytidine <=> UDP + CMP (R00516). Catalysed by uridine kinase: udk.
- CMP <=> CDP. ATP + CMP <=> ADP + CDP (R00512, EC 2.7.4.25). Catalysed by CMP/dCMP kinase: cmk (PVT67_09705).
- dCMP => Deoxycytidine. dCMP + H2O <=> Deoxycytidine + Orthophosphate (R01664, EC 3.1.3.5, 3.1.3.89, 3.1.3.-). Catalysed by 5'-nucleotidase: PVT67_06915; 5'/3'-nucleotidase: surE; 5'-deoxynucleotidase: yfbR; pyrimidine 5'-nucleotidase: yjjG.
- dCMP <=> dCDP. ATP + dCMP <=> ADP + dCDP (R01665, EC 2.7.4.25). Catalysed by CMP/dCMP kinase: cmk.
- 2'-Deoxy-5-hydroxymethylcytidine-5'-diphosphate => 2'-Deoxy-5-hydroxymethylcytidine-5'-triphosphate. 2'-Deoxy-5-hydroxymethylcytidine-5'-diphosphate + ATP <=> 2'-Deoxy-5-hydroxymethylcytidine-5'-triphosphate + ADP (R00139, EC 2.7.4.6). Catalysed by nucleoside-diphosphate kinase: ndk.
- Deoxycytidine => Deoxyuridine. Deoxycytidine + H2O <=> Deoxyuridine + Ammonia (R02485, EC 3.5.4.5). Catalysed by cytidine deaminase: cdd (PVT67_06685).
- dCTP => dUTP. dCTP + H2O <=> dUTP + Ammonia (R02325, EC 3.5.4.13). Catalysed by dCTP deaminase: dcd (PVT67_08660).
- Cytidine => CMP. GTP + Cytidine <=> GDP + CMP (R00517, EC 2.7.1.48). Catalysed by uridine kinase: udk.
- Cytidine => CMP. dATP + Cytidine <=> dADP + CMP (R01548). Catalysed by uridine kinase: udk.
- Cytidine => Uridine. Cytidine + H2O <=> Uridine + Ammonia (R01878, EC 3.5.4.5). Catalysed by cytidine deaminase: cdd.
- Cytidine => CMP. dGTP + Cytidine <=> dGDP + CMP (R02091). Catalysed by uridine kinase: udk.
- Cytidine => CMP. dCTP + Cytidine <=> dCDP + CMP (R02371). Catalysed by uridine kinase: udk.
- Cytidine => CMP. dUTP + Cytidine <=> dUDP + CMP (R02372). Catalysed by uridine kinase: udk.
- 5-Methylcytosine => Thymine. 5-Methylcytosine + H2O <=> Thymine + Ammonia (R01411, EC 3.5.4.1). Catalysed by cytosine/creatinine deaminase: PVT67_17990.
- 2',3'-Cyclic UMP => 3'-UMP. 2',3'-Cyclic UMP + H2O <=> 3'-UMP (R03538, EC 3.1.4.16). Catalysed by 2',3'-cyclic-nucleotide 2'-phosphodiesterase / 3'-nucleotidase: PVT67_03715.
- 3'-UMP => Uridine. 3'-UMP + H2O <=> Uridine + Orthophosphate (R01877, EC 3.1.3.6). Catalysed by 2',3'-cyclic-nucleotide 2'-phosphodiesterase / 3'-nucleotidase: PVT67_03715; 5'/3'-nucleotidase: surE.
- 2',3'-Cyclic CMP => 3'-CMP. 2',3'-Cyclic CMP + H2O <=> 3'-CMP (R03929, EC 3.1.4.16). Catalysed by 2',3'-cyclic-nucleotide 2'-phosphodiesterase / 3'-nucleotidase: PVT67_03715.
- 3'-CMP => Cytidine. 3'-CMP + H2O <=> Cytidine + Orthophosphate (R02370, EC 3.1.3.6). Catalysed by 2',3'-cyclic-nucleotide 2'-phosphodiesterase / 3'-nucleotidase: PVT67_03715; 5'/3'-nucleotidase: surE.

Modules complete in this genome
- Pyrimidine ribonucleotide biosynthesis, UMP => UDP/UTP,CDP/CTP (M00052)
- Deoxyribonucleotide biosynthesis, ADP/GDP/CDP/UDP => dATP/dGTP/dCTP/dUTP (M00053)
- Pyrimidine deoxyribonucleotide biosynthesis, UDP => dTTP (M00938)
